Pathway: Biosynthesis of unsaturated fatty acids - Agromyces protaetiae
KEGG pathway agf01040
Organism: Agromyces protaetiae (Prokaryotes > Bacteria > Actinomycetota > Agromyces)
Derived from the reference map by orthology, which does not show that the pathway is active here.
Only part of this genome's gene assignments is listed here.
Class: Metabolism > Lipid metabolism

## Reactions
* (6Z,9Z,12Z,15Z,18Z,21Z)-Tetracosahexaenoyl-CoA => (2E,6Z,9Z,12Z,15Z,18Z,21Z)-Tetracosaheptaenoyl-CoA. (6Z,9Z,12Z,15Z,18Z,21Z)-Tetracosahexaenoyl-CoA + Oxygen <=> (2E,6Z,9Z,12Z,15Z,18Z,21Z)-Tetracosaheptaenoyl-CoA + Hydrogen peroxide (R07934, EC 1.3.3.6). Catalysed by acyl-CoA oxidase: ET445_06475.
* (6Z,9Z,12Z,15Z,18Z)-Tetracosapentaenoyl-CoA => (2E,6Z,9Z,12Z,15Z,18Z)-Tetracosahexaenoyl-CoA. (6Z,9Z,12Z,15Z,18Z)-Tetracosapentaenoyl-CoA + Oxygen <=> (2E,6Z,9Z,12Z,15Z,18Z)-Tetracosahexaenoyl-CoA + Hydrogen peroxide (R07950, EC 1.3.3.6). Catalysed by acyl-CoA oxidase: ET445_06475.
* Palmitoyl-CoA => Hexadecanoic acid. Palmitoyl-CoA + H2O <=> CoA + Hexadecanoic acid (R01274, EC 3.1.2.2, 3.1.2.20, 3.1.2.-). Catalysed by acyl-CoA thioesterase I: ET445_06795; acyl-CoA thioesterase II: ET445_11305.
